One subsystem of EMBL GEMs Marinomonas aquimarina CECT 5080, a genome-scale metabolic model of Marinomonas aquimarina CECT 5080: 22 reactions and 24 genes.
The model file names no subsystems; reactions are grouped by the subsystem or pathway that their identifiers have in BiGG, VMH, KEGG or MetaCyc, so a group may be only a fragment of its pathway.

1. Adenylosuccinate synthase, EC 6.3.4.4
   L-Aspartate + GTP + IMP -> N6-(1,2-Dicarboxyethyl)-AMP + GDP + 2 H+ + Phosphate  (cytosol)
   Genes: WP_067210671.1

2. Adenylsuccinate lyase, EC 4.3.2.2
   N6-(1,2-Dicarboxyethyl)-AMP <-> AMP + Fumarate  (cytosol)
   Genes: WP_067204944.1

3. Adenylosuccinate lyase, EC 4.3.2.2
   (S)-2-[5-Amino-1-(5-phospho-D-ribosyl)imidazole-4-carboxamido]succinate <-> 5-Amino-1-(5-Phospho-D-ribosyl)imidazole-4-carboxamide + Fumarate  (cytosol)
   Genes: WP_067204944.1

4. Phosphoribosylaminoimidazolecarboxamide formyltransferase, EC 2.1.2.3
   10-Formyltetrahydrofolate + 5-Amino-1-(5-Phospho-D-ribosyl)imidazole-4-carboxamide <-> 5-Formamido-1-(5-phospho-D-ribosyl)imidazole-4-carboxamide + 5,6,7,8-Tetrahydrofolate  (cytosol)
   Genes: WP_067205235.1

5. IMP cyclohydrolase, EC 3.5.4.10
   H2O + IMP <-> 5-Formamido-1-(5-phospho-D-ribosyl)imidazole-4-carboxamide  (cytosol)
   Genes: WP_067205235.1

6. Phosphoribosylglycinamide formyltransferase, EC 2.1.2.2
   10-Formyltetrahydrofolate + N1-(5-Phospho-D-ribosyl)glycinamide <-> N2-Formyl-N1-(5-phospho-D-ribosyl)glycinamide + H+ + 5,6,7,8-Tetrahydrofolate  (cytosol)
   Genes: WP_067205549.1

7. Phosphoribosylformylglycinamidine synthase, EC 6.3.5.3
   ATP + N2-Formyl-N1-(5-phospho-D-ribosyl)glycinamide + L-Glutamine + H2O -> ADP + 2-(Formamido)-N1-(5-phospho-D-ribosyl)acetamidine + L-Glutamate + H+ + Phosphate  (cytosol)
   Genes: WP_067208513.1

8. Phosphoribosylaminoimidazole synthase, EC 6.3.3.1
   ATP + 2-(Formamido)-N1-(5-phospho-D-ribosyl)acetamidine -> ADP + 5-amino-1-(5-phospho-D-ribosyl)imidazole + 2 H+ + Phosphate  (cytosol)
   Genes: WP_067205552.1

9. Phosphoribosylaminoimidazole carboxylase, EC 6.3.4.18
   5-amino-1-(5-phospho-D-ribosyl)imidazole + ATP + Bicarbonate -> 5-phosphoribosyl-5-carboxyaminoimidazole + ADP + H+ + Phosphate  (cytosol)
   Genes: WP_067206570.1

10. Phosphoribosylaminoimidazole carboxylase (mutase rxn), EC 5.4.99.18
   5-amino-1-(5-phospho-D-ribosyl)imidazole-4-carboxylate <-> 5-phosphoribosyl-5-carboxyaminoimidazole  (cytosol)
   Genes: WP_067206567.1

11. Aspartate carbamoyltransferase, EC 2.1.3.2
   L-Aspartate + Carbamoyl phosphate -> N-Carbamoyl-L-aspartate + H+ + Phosphate  (cytosol)
   Genes: WP_067210427.1

12. Dihydroorotase, EC 3.5.2.3
   (S)-Dihydroorotate + H2O <-> N-Carbamoyl-L-aspartate + H+  (cytosol)
   Genes: WP_067207743.1 or WP_067209214.1 or WP_067210430.1

13. CTP synthase (glutamine), EC 6.3.4.2
   ATP + L-Glutamine + H2O + UTP -> ADP + CTP + L-Glutamate + 2 H+ + Phosphate  (cytosol)
   Genes: WP_067212621.1

14. Dihydoorotic acid dehydrogenase  irreversible, EC 1.3.99.11
   (S)-Dihydroorotate + O2 -> Hydrogen peroxide + Orotate  (cytosol)
   Genes: WP_067208960.1

15. Orotate phosphoribosyltransferase, EC 2.4.2.10
   Orotidine 5'-phosphate + Diphosphate <-> Orotate + 5-Phospho-alpha-D-ribose 1-diphosphate  (cytosol)
   Genes: WP_067210487.1

16. Glutamine phosphoribosyldiphosphate amidotransferase, EC 2.4.2.14
   L-Glutamine + H2O + 5-Phospho-alpha-D-ribose 1-diphosphate -> L-Glutamate + Diphosphate + 5-Phospho-beta-D-ribosylamine  (cytosol)
   Genes: WP_067212398.1

17. Phosphoribosylglycinamide synthase, EC 6.3.4.13
   ATP + Glycine + 5-Phospho-beta-D-ribosylamine <-> ADP + N1-(5-Phospho-D-ribosyl)glycinamide + H+ + Phosphate  (cytosol)
   Genes: WP_067205232.1

18. IMP dehydrogenase, EC 1.1.1.205
   H2O + IMP + NAD+ -> H+ + NADH + Xanthosine 5'-phosphate  (cytosol)
   Genes: WP_067206030.1 or WP_067208369.1 or WP_067213122.1

19. GMP synthase, EC 6.3.5.2
   ATP + Ammonium + Xanthosine 5'-phosphate -> AMP + GMP + 2 H+ + Diphosphate  (cytosol)
   Genes: WP_067207943.1

20. GMP synthase, EC 6.3.5.2
   ATP + L-Glutamine + H2O + Xanthosine 5'-phosphate -> AMP + L-Glutamate + GMP + 2 H+ + Diphosphate  (cytosol)
   Genes: WP_067207943.1 or WP_067213125.1

21. Orotidine-5'-phosphate decarboxylase, EC 4.1.1.23
   H+ + Orotidine 5'-phosphate -> CO2 + UMP  (cytosol)
   Genes: WP_067206857.1

22. Phosphoribosylaminoimidazolesuccinocarboxamide synthase, EC 6.3.2.6
   5-amino-1-(5-phospho-D-ribosyl)imidazole-4-carboxylate + L-Aspartate + ATP -> (S)-2-[5-Amino-1-(5-phospho-D-ribosyl)imidazole-4-carboxamido]succinate + ADP + H+ + Phosphate  (cytosol)
   Genes: WP_067209600.1

Genes: WP_067204944.1, WP_067210671.1, WP_067205235.1, WP_067206570.1, WP_067206567.1, WP_067210427.1, WP_067212621.1, WP_067208960.1, WP_067207743.1, WP_067209214.1, WP_067210430.1, WP_067205549.1, WP_067212398.1, WP_067207943.1, WP_067213125.1, WP_067206030.1, WP_067208369.1, WP_067213122.1, WP_067206857.1, WP_067210487.1, WP_067205232.1, WP_067205552.1, WP_067209600.1, WP_067208513.1

Subsystem: Purine and Pyrimidine Biosynthesis